Pimeloyl-CoA biosynthesis in Domibacillus mangrovi

Class: Metabolic intermediate metabolism. Proteins placed by automatic annotation (unreviewed entries).

Sub-pathway: pimeloyl-CoA from pimelate
Step 1 of 1: 6-carboxyhexanoate--CoA ligase (EC 6.2.1.14). Genes: bioW (BLL40_02830, A0A1Q5P6D0)
  heptanedioate + ATP + CoA = 6-carboxyhexanoyl-CoA + AMP + diphosphate [RHEA:14781]
